Glutathione biosynthesis in Cocos nucifera

Class: Sulfur metabolism. Proteins placed by automatic annotation (unreviewed entries).

Sub-pathway: glutathione from L-cysteine and L-glutamate
Step 2 of 2: glutathione synthase (EC 6.3.2.3). Genes: COCNU_12G004250 (A0A8K0IRA9)
  gamma-L-glutamyl-L-cysteine + glycine + ATP = glutathione + ADP + phosphate + H(+) [RHEA:13557]

Not placed at a step:
Member: alanine--glyoxylate transaminase (EC 2.6.1.44). Genes: COCNU_16G006560 (A0A8K0J031)
  glyoxylate + L-alanine = glycine + pyruvate [RHEA:24248]
